Regulon: LOC103871379 targets
Species: Brassica rapa
Database: PlantRegMap

Genes with the motif in their promoter (278):
LOC103833245, LOC103857612, LOC103846441, LOC103865989, LOC103871665, LOC103840491, LOC103854689, LOC103852168, LOC103831276, LOC103845534, LOC103873119, LOC103833015, LOC103838245, LOC103841666, LOC103849260, LOC103832794, LOC103839573, LOC103850497, LOC103857720, LOC103827766, LOC103874965, LOC103845618, LOC103851531, LOC103861816, LOC103866959,
LOC103844330, LOC103858307, LOC103867300, LOC103856805, LOC103842970, LOC103871049, LOC103861211, LOC103874457, LOC103857355, LOC103866240, LOC103871411, LOC103828457, LOC103855997, LOC103838493, LOC103850291, LOC103833556, LOC103841875, LOC103840181, LOC103869534, LOC103852250, LOC103834148, LOC103834541, LOC103866211, LOC103850498, LOC103857919,
LOC103833177, LOC103868226, LOC103844626, LOC103874746, LOC103836047, LOC103847380, LOC103845617, LOC103860217, LOC103827862, LOC103872815, LOC103843275, LOC103851916, LOC103865737, LOC103857036, LOC103865452, LOC103855007, LOC103853814, LOC103843486, LOC103847286, LOC103868778, LOC103845723, LOC103844014, LOC103840373, LOC103838092, LOC103829377,
LOC103870881, LOC103837454, LOC103867101, LOC103864859, LOC103857845, LOC103868741, LOC103838003, LOC103857049, LOC103843489, LOC103829399, LOC103841877, LOC103850886, LOC103843928, LOC103853995, LOC103844341, LOC103871458, LOC103846581, LOC103831128, LOC103862737, LOC103857520, LOC103848404, LOC103870938, LOC103835817, LOC103867250, LOC103856804,
LOC103871430, LOC103843872, LOC103857253, LOC103870470, LOC103843274, LOC103872046, LOC103840249, LOC103866690, LOC103828409, LOC103872470, LOC103833147, LOC103870264, LOC103838077, LOC103834241, LOC103863297, LOC103829812, LOC103832720, LOC103859344, LOC103867301, LOC103849967, LOC103835094, LOC103844895, LOC103833279, LOC103864417, LOC103846898,
LOC103871217, LOC103857855, LOC103839799, LOC103847040, LOC103868853, LOC103827644, LOC103829516, LOC103843351, LOC103851897, LOC103872932, LOC103833080, LOC103844196, LOC103871407, LOC103869489, LOC103841281, LOC103872764, LOC103844313, LOC103859138, LOC103862624, LOC103851131, LOC103841665, LOC103856093, LOC103854770, LOC103831354, LOC103854015,
TRNAY-GUA, LOC103844156, LOC103870618, LOC103831239, LOC103828491, LOC103840881, LOC103873013, LOC103872877, LOC103863564, LOC103857350, LOC103829363, LOC103848045, LOC103867445, LOC103872203, TRNAT-CGU, LOC103857303, LOC103833461, LOC103833222, LOC103853956, LOC103861747, LOC103869125, LOC103871804, LOC103829646, LOC103861831, LOC103830347,
LOC103857921, LOC103842040, LOC103866783, LOC103856059, LOC103865341, LOC103866969, LOC103869103, LOC103839245, LOC103855351, LOC103873519, LOC103831286, LOC103869153, LOC103851578, LOC103838345, LOC103850579, LOC103856030, LOC103849707, LOC103851939, LOC103832997, LOC103850082, LOC103842177, LOC103828091, LOC103837391, LOC103858186, LOC103828645,
LOC103867104, LOC103861084, LOC103858228, LOC103857714, LOC103873710, LOC103847013, LOC103864142, LOC103855794, LOC103830565, LOC103840244, LOC103844314, LOC103839699, LOC103871059, LOC103857185, LOC103831278, LOC103837491, LOC103839930, LOC103865529, LOC103846936, LOC103875412, LOC103834659, LOC103857876, LOC103833874, LOC103864924, LOC103851577,
LOC103829245, LOC103872683, LOC103855838, LOC103846897, LOC103872460, TRNAA-AGC, LOC103862118, LOC103848012, LOC103858618, LOC103870294, LOC103850272, LOC103861916, LOC103830343, LOC103850970, LOC103839883, LOC103873137, LOC103840299, LOC103831208, LOC103838713, LOC103841811, LOC103854912, LOC103874104, LOC103841858, LOC103850867, LOC103860617,
LOC103872973, LOC103833778, LOC103869591, LOC103827817, LOC103851458, LOC103841656, LOC103869764, LOC103857715, LOC103834124, TRNAS-GCU, LOC103847877, LOC103860611, LOC103842178, LOC103866238, LOC103850627, LOC103856588, LOC103850639, LOC103848218, LOC103864048, LOC103864968, LOC103860596, LOC103828005, LOC103856097, LOC103836710, LOC103841054,
LOC103840219, LOC103841536, LOC103873358
